One subsystem of EMBL GEMs Bacillus psychrosaccharolyticus ATCC 23296, a genome-scale metabolic model of Bacillus psychrosaccharolyticus ATCC 23296: 12 reactions and 12 genes.
The model file names no subsystems; reactions are grouped by the subsystem or pathway that their identifiers have in BiGG, VMH, KEGG or MetaCyc, so a group may be only a fragment of its pathway.

- Allantoate + H2O <=> (-)-Ureidoglycolate + Urea in the cytosol. Allantoate amidinohydrolase  reversible (EC 3.5.3.4), encoded by WP_040375450.1.
- H2O + L-Histidinol phosphate => L-Histidinol + Phosphate in the cytosol. Histidinol-phosphatase (EC 3.1.3.15), encoded by WP_040373899.1 or WP_040375969.1.
- H2O + L-Histidinol + 2 NAD+ => 3 H+ + L-Histidine + 2 NADH in the cytosol. Histidinol dehydrogenase (EC 1.1.1.23), encoded by WP_040375811.1.
- L-Histidine => Ammonium + Urocanate in the cytosol. Histidase r (EC 4.3.1.3), encoded by WP_040374113.1.
- H2O + Urocanate => 4-Imidazolone-5-propanoate in the cytosol. Urocanase (EC 4.2.1.49), encoded by WP_040374114.1.
- H2O + 4-Imidazolone-5-propanoate => H+ + N-Formimidoyl-L-glutamate in the cytosol. Imidazolonepropionase (EC 3.5.2.7), encoded by WP_040374115.1 or WP_040376490.1.
- 2 H+ + H2O + N-Formimidoyl-L-glutamate => Ammonia + N-Formyl-L-glutamate in the cytosol. FORGLUIH (EC 3.5.3.13), no gene assigned.
- H2O + N-Formyl-L-glutamate => Formate + L-Glutamate + 2 H+ in the cytosol. N-Formyl-L-glutamate amidohydrolase (EC 3.5.1.68), no gene assigned.
- 1-(5-Phosphoribosyl)-5-[(5-phosphoribosylamino)methylideneamino]imidazole-4-carboxamide <=> 5-[(5-phospho-1-deoxyribulos-1-ylamino)methylideneamino]-1-(5-phosphoribosyl)imidazole-4-carboxamide in the cytosol. 1-(5-phosphoribosyl)-5-[(5-phosphoribosylamino)methylideneamino)imidazole-4-carboxamide isomerase (EC 5.3.1.16), encoded by WP_040375905.1.
- ATP + Alpha-D-Ribose 5-phosphate <=> AMP + H+ + 5-Phospho-alpha-D-ribose 1-diphosphate in the cytosol. Phosphoribosylpyrophosphate synthetase (EC 2.7.6.1), encoded by WP_040374986.1.
- ATP + 5-Phospho-alpha-D-ribose 1-diphosphate => Diphosphate + 1-(5-Phosphoribosyl)-ATP in the cytosol. ATP phosphoribosyltransferase (EC 2.4.2.17), encoded by WP_040375810.1.
- H2O + 1-(5-Phosphoribosyl)-ATP => H+ + Diphosphate + 1-(5-Phosphoribosyl)-AMP in the cytosol. Phosphoribosyl-ATP pyrophosphatase (EC 3.6.1.31), encoded by WP_040375815.1.

Genes: WP_040375450.1, WP_040375810.1, WP_040374113.1, WP_040375811.1, WP_040373899.1, WP_040375969.1, WP_040374115.1, WP_040376490.1, WP_040375815.1, WP_040375905.1, WP_040374986.1, WP_040374114.1

Subsystem: Histidine metabolism